Carbohydrate-active enzymes of one genome, by CAZy family (locus or protein name [GenBank protein]).
Glycoside Hydrolases (GH) in 5 proteins; GlycosylTransferases (GT) in 14 proteins; Carbohydrate Esterases (CE) in 1 proteins; Carbohydrate-Binding Modules (CBM) in 1 proteins

GH3 (1): OB144RH_01060 [CAK9119809.1]
GH18 (1): OB144RH_00250 [CAK9119493.1]
GH23 (1): OB144RH_05890 [CAK9121301.1]
GH33 (1): OB144RH_07210 (fragment) [CAK9121558.1]
GHnc (1): OB144RH_06905 [CAK9121500.1]
GT2 (2): OB144RH_04405 [CAK9121011.1]; OB144RH_06300 [CAK9121383.1]
GT2+GT2 (1): OB144RH_05355 [CAK9121197.1]
GT4 (3): OB144RH_05375 (RfaB) [CAK9121201.1]; OB144RH_06065 [CAK9121336.1]; OB144RH_08255 [CAK9121762.1]
GT8 (1): OB144RH_06745 (fragment) [CAK9121469.1]
GT19 (1): OB144RH_05195 (LpxB) [CAK9121166.1]
GT28 (1): OB144RH_05980 (MurG) [CAK9121319.1]
GT30 (1): OB144RH_03425 (WaaA) [CAK9120732.1]
GT51 (2): OB144RH_04185 (fragment) [CAK9120969.1]; OB144RH_01825 (MrcA) [CAK9120112.1]
GT119 (2): OB144RH_05975 (FtsW) [CAK9121318.1]; OB144RH_04825 (RodA) [CAK9121092.1]
CE11 (1): OB144RH_04655 (LpxC) [CAK9121059.1]
CBM50+CBM50 (1): OB144RH_07320 (LysM) [CAK9121579.1]

This is Rickettsia helvetica isolate OB144.